Organism: Trochodendron aralioides
Source: MapMan bin assignment (PLAZA 5.0)

Genes assigned to this bin (5):
TAR623G0364, TAR625G1015, TAR626G1875, TAR629G2820, TAR636G1407

MapMan bin: Protein modification > phosphorylation > TKL protein kinase superfamily > receptor-like protein kinase (RLCK-IV)
Identifier: 18.4.1.34
Parent bin: Protein modification > phosphorylation > TKL protein kinase superfamily
